Organism: Prasinoderma coloniale
Source: MapMan bin assignment (PLAZA 5.0)

Genes assigned to this bin (1):
- PRCOL_00000416

MapMan bin: RNA biosynthesis > RNA polymerase III-dependent transcription > TFIIIf transcription factor heterodimer > small subunit
Identifier: 15.4.6.1
Parent bin: RNA biosynthesis > RNA polymerase III-dependent transcription > TFIIIf transcription factor heterodimer
